Isopentenyl diphosphate biosynthesis via DXP pathway in Solimicrobium silvestre

Class: Isoprenoid biosynthesis. Proteins placed by automatic annotation (unreviewed entries).

Sub-pathway: isopentenyl diphosphate from 1-deoxy-D-xylulose 5-phosphate
Step 1 of 6: 1-deoxy-D-xylulose-5-phosphate reductoisomerase (EC 1.1.1.267). Genes: dxr (S2091_3068, A0A2S9GWQ6)
  2-C-methyl-D-erythritol 4-phosphate + NADP(+) = 1-deoxy-D-xylulose 5-phosphate + NADPH + H(+) [RHEA:13717]
Step 2 of 6: 2-C-methyl-D-erythritol 4-phosphate cytidylyltransferase (EC 2.7.7.60). Genes: S2091_2654 (A0A2S9GY07)
  2-C-methyl-D-erythritol 4-phosphate + CTP + H(+) = 4-CDP-2-C-methyl-D-erythritol + diphosphate [RHEA:13429]
Step 3 of 6: 4-(cytidine 5'-diphospho)-2-C-methyl-D-erythritol kinase (EC 2.7.1.148). Genes: ispE (S2091_1382, A0A2S9H1F3)
  4-CDP-2-C-methyl-D-erythritol + ATP = 4-CDP-2-C-methyl-D-erythritol 2-phosphate + ADP + H(+) [RHEA:18437]
Step 4 of 6: 2-C-methyl-D-erythritol 2,4-cyclodiphosphate synthase (EC 4.6.1.12). Genes: ispF (S2091_2655, A0A2S9GY20)
  4-CDP-2-C-methyl-D-erythritol 2-phosphate = 2-C-methyl-D-erythritol 2,4-cyclic diphosphate + CMP [RHEA:23864]
Step 5 of 6: (E)-4-hydroxy-3-methylbut-2-enyl-diphosphate synthase (flavodoxin) (EC 1.17.7.3). Genes: ispG (S2091_3471, A0A2S9GW12)
  (2E)-4-hydroxy-3-methylbut-2-enyl diphosphate + oxidized [flavodoxin] + H2O + 2 H(+) = 2-C-methyl-D-erythritol 2,4-cyclic diphosphate + reduced [flavodoxin] [RHEA:43604]
Step 6 of 6: 4-hydroxy-3-methylbut-2-enyl diphosphate reductase (EC 1.17.7.4). Genes: ispH (S2091_3214, A0A2S9GWH9)
  isopentenyl diphosphate + 2 oxidized [2Fe-2S]-[ferredoxin] + H2O = (2E)-4-hydroxy-3-methylbut-2-enyl diphosphate + 2 reduced [2Fe-2S]-[ferredoxin] + 2 H(+) [RHEA:24488]
  dimethylallyl diphosphate + 2 oxidized [2Fe-2S]-[ferredoxin] + H2O = (2E)-4-hydroxy-3-methylbut-2-enyl diphosphate + 2 reduced [2Fe-2S]-[ferredoxin] + 2 H(+) [RHEA:24825]
